Redox homeostasis > glutathione-based redox regulation > glutathione degradation > deaminated-glutathione amidase
Petunia axillaris, MapMan bin assignment (PLAZA 5.0)

Identifier: 10.3.2.3
Parent bin: Redox homeostasis > glutathione-based redox regulation > glutathione degradation

Genes assigned to this bin (1):
- Peaxi162Scf00015g02810
